Organism: Cochleicola gelatinilyticus. Proteins placed by automatic annotation (unreviewed entries).

Member: tRNA (guanine(46)-N(7))-methyltransferase (EC 2.1.1.33). Genes: trmB (ULVI_04275, A0A167IS82)
  guanosine(46) in tRNA + S-adenosyl-L-methionine = N(7)-methylguanosine(46) in tRNA + S-adenosyl-L-homocysteine [RHEA:42708]

Pathway: N(7)-methylguanine-tRNA biosynthesis (trna modification) in Cochleicola gelatinilyticus.
